Organism: Penicillium arizonense. Proteins placed by automatic annotation (unreviewed entries).

Sub-pathway: L-leucine from 3-methyl-2-oxobutanoate
Step 2 of 4: 3-isopropylmalate dehydratase (EC 4.2.1.33). Genes: PENARI_c007G02420 (A0A1F5LKX2)
  (2R,3S)-3-isopropylmalate = (2S)-2-isopropylmalate [RHEA:32287]
Step 3 of 4: 3-isopropylmalate dehydrogenase (EC 1.1.1.85). Genes: PENARI_c021G09046 (A0A1F5L8B6), PENARI_c016G07804 (A0A1F5LC00), PENARI_c010G00535 (A0A1F5LGW5)
  (2R,3S)-3-isopropylmalate + NAD(+) = 4-methyl-2-oxopentanoate + CO2 + NADH [RHEA:32271]

Pathway: L-leucine biosynthesis (amino-acid biosynthesis) in Penicillium arizonense.
